Menaquinone biosynthesis in Granulicella mallensis MP5ACTX8

Class: Quinol/quinone metabolism. Proteins placed by automatic annotation (unreviewed entries).

Sub-pathway: menaquinol from 1,4-dihydroxy-2-naphthoate
Step 2 of 2: demethylmenaquinone methyltransferase (EC 2.1.1.163). Genes: menG (AciX8_2024, G8NTN0)
  a 2-demethylmenaquinol + S-adenosyl-L-methionine = a menaquinol + S-adenosyl-L-homocysteine + H(+) [RHEA:42640]

Not placed at a step:
Member: aminodeoxyfutalosine synthase (EC 2.5.1.120). Genes: mqnE (AciX8_3319, G8NUS7)
  3-[(1-carboxyvinyl)-oxy]benzoate + S-adenosyl-L-methionine + H2O = 6-amino-6-deoxyfutalosine + hydrogencarbonate + L-methionine + H(+) [RHEA:33075]
Member: cyclic dehypoxanthinyl futalosine synthase (EC 1.21.98.1). Genes: mqnC (AciX8_4141, G8NQV9)
  dehypoxanthine futalosine + S-adenosyl-L-methionine = cyclic dehypoxanthinylfutalosinate + 5'-deoxyadenosine + L-methionine + H(+) [RHEA:33083]
Member: 5,8-dihydroxy-2-naphthoate synthase (EC 4.1.99.29). Genes: mqnD (AciX8_2959, G8NQN6)
  cyclic dehypoxanthinylfutalosinate = 1,4-dihydroxy-6-naphthoate + dihydroxyacetone [RHEA:33087]
Member: chorismate dehydratase (EC 4.2.1.151). Genes: mqnA (AciX8_1221, G8NXX7)
  chorismate = 3-[(1-carboxyvinyl)-oxy]benzoate + H2O [RHEA:40051]
Other members. Genes: AciX8_2722 (G8P1Y0)
